Secondary metabolism > phenolics > flavonoid biosynthesis > flavanones
Eragrostis curvula, MapMan bin assignment (PLAZA 5.0)

Identifier: 9.2.2.3
Parent bin: Secondary metabolism > phenolics > flavonoid biosynthesis
Child terms with annotated genes: Secondary metabolism > phenolics > flavonoid biosynthesis > flavanones > chalcone isomerase (4)

Secondary metabolism > phenolics > flavonoid biosynthesis > flavanones > chalcone isomerase (4):
EJB05_01992 EJB05_03819 EJB05_29867 EJB05_29902
